Menaquinone biosynthesis in Miltoncostaea marina SCSIO 60955

Genome GCF_018141525.1 (Actinomycetota); 9 of 12 orthologous groups present.

- MenH, 2-succinyl-6-hydroxy-2,4-cyclohexadiene-1-carboxylate synthase (COG0596; EC 4.2.99.20): ITJ85_RS00110 (WP_217914323.1, 235 aa), ITJ85_RS00455 (WP_217914391.1, 233 aa), ITJ85_RS00465 (WP_217914393.1, 246 aa), ITJ85_RS00970 (WP_217914488.1, 291 aa), ITJ85_RS09465 (WP_217912856.1, 266 aa), ITJ85_RS10295 (WP_217913014.1, 259 aa), ITJ85_RS10380 (WP_217913031.1, 295 aa), ITJ85_RS12270 (WP_217913392.1, 236 aa), ITJ85_RS15810 (WP_217914068.1, 270 aa)
  5-enolpyruvoyl-6-hydroxy-2-succinyl-cyclohex-3-ene-1-carboxylate = (1R,6R)-6-hydroxy-2-succinyl-cyclohexa-2,4-diene-1-carboxylate + pyruvate
- MenE/FadK, O-succinylbenzoic acid-CoA ligase (COG0318; EC 6.2.1.26): ITJ85_RS00975 (WP_217914489.1, 824 aa), ITJ85_RS02080 (WP_217914700.1, 871 aa), ITJ85_RS05645 (WP_217915379.1, 533 aa), ITJ85_RS12620 (WP_217913461.1, 552 aa), ITJ85_RS14175 (WP_217913751.1, 544 aa)
  2-succinylbenzoate + ATP + CoA = 2-succinylbenzoyl-CoA + AMP + diphosphate
- MenB, 1,4-dihydroxy-2-naphthoyl-CoA synthase (COG0447; EC 4.1.3.36): ITJ85_RS04735 (WP_217915207.1, 270 aa), ITJ85_RS12625 (WP_217913462.1, 272 aa)
  2-succinylbenzoyl-CoA + H(+) = 1,4-dihydroxy-2-naphthoyl-CoA + H2O
- FadM, 1,4-dihydroxy-2-naphthoyl-CoA hydrolase (COG0824; EC 3.1.2.28): ITJ85_RS00400 (WP_217914380.1, 134 aa), ITJ85_RS12080 (WP_217913355.1, 155 aa)
  1,4-dihydroxy-2-naphthoyl-CoA + H2O = 1,4-dihydroxy-2-naphthoate + CoA + H(+)
- MenA, 1,4-dihydroxy-2-naphthoate polyprenyltransferase (COG1575; EC 2.5.1.74): ITJ85_RS10050 (WP_217912966.1, 342 aa)
  an all-trans-polyprenyl diphosphate + 1,4-dihydroxy-2-naphthoate + H(+) = a 2-demethylmenaquinol + CO2 + diphosphate
- MqnA, Chorismate dehydratase (COG1427; EC 4.2.1.151): ITJ85_RS16285 (WP_217914160.1, 266 aa)
  chorismate = 3-[(1-carboxyvinyl)-oxy]benzoate + H2O
- Add, 6-amino-6-deoxyfutalosine deaminase (COG1816; EC 3.5.4.40): ITJ85_RS14260 (WP_217913767.1, 347 aa)
  6-amino-6-deoxyfutalosine + H2O + H(+) = futalosine + NH4(+)
- MtnN, Futalosine hydrolase (COG0775; EC 3.2.2.26): ITJ85_RS03805 (WP_217915031.1, 209 aa)
  futalosine + H2O = dehypoxanthine futalosine + hypoxanthine
- MqnD, 1,4-dihydroxy-6-naphtoate synthase (COG2107; EC 4.1.-.-): ITJ85_RS13155 (WP_217913560.1, 285 aa)
Not found in this genome: MenF (COG1169), MenD (COG1165), MenC (COG1441)
